Organism: Danio rerio

Ligands in cell-cell communication lists:
efna5b (Ephrin-A5b): listed by ConnectomeDB2025; inferred from the human pair; PMID 16239146, 23108669

Receptor: adam10b